Protein lipoylation via exogenous pathway in Microstroma glucosiphilum

Class: Protein modification. Proteins placed by automatic annotation (unreviewed entries).

Other members. Genes: BCV69DRAFT_284316 (A0A316U2T6)
